Organism: Cucumis sativus. PlantSEED functional roles with their genes and reactions; genes were assigned by protein similarity to curated Arabidopsis enzymes.

Hexokinase (EC 2.7.1.1)
  genes: Cucsa.124020.1, Cucsa.333900.1, Cucsa.288790.1, Cucsa.116670.1, Cucsa.116690.1
  ATP + beta-D-Glucose <=> ADP + H+ + beta-D-Glucose 6-phosphate
  ATP + MANNOSE <=> ADP + H+ + D-mannose-6-phosphate
  ATP + alpha-D-Galactose <=> ADP + H+ + D-Galactose 1-phosphate
  ATP + alpha-D-Glucose <=> ADP + H+ + alpha-D-Glucose 6-phosphate
  ATP + beta-D-Fructose <=> ADP + H+ + beta-D-Fructose 6-phosphate
1,4-alpha-glucan phosphorylase (EC 2.4.1.1)
  genes: Cucsa.273090.1, Cucsa.284600.1, Cucsa.139040.1, Cucsa.126920.1
  Phosphate => Glucose-1-phosphate
Phosphoglucomutase (EC 5.4.2.2)
  genes: Cucsa.280250.1, Cucsa.115520.1
  Glucose-1-phosphate <=> alpha-D-Glucose 6-phosphate
Beta-amylase (EC 3.2.1.2)
  genes: Cucsa.228750.1, Cucsa.042020.1, Cucsa.149940.1, Cucsa.321460.1, Cucsa.135490.1, Cucsa.148270.1, Cucsa.363240.1, Cucsa.255940.1, Cucsa.383110.1
  H2O + CPD-13198 <=> Maltose + Amylopectin
  H2O => Maltose
  H2O => alpha-Maltose
  H2O + CPD-13198 <=> Maltose + Branched-Unphos-Amylopectin-Tails
Starch, water dikinase (EC 2.7.9.4)
  genes: Cucsa.286300.1
  H2O + ATP + Starch <=> Phosphate + AMP + 6-Phosphogluco-Amylopectins
Phosphoglucan, water dikinase (EC 2.7.9.5)
  genes: Cucsa.095010.1
  H2O + ATP + 6-Phosphogluco-Amylopectins <=> Phosphate + AMP + 6-Phosphoglc-3-Phosphoglc-Amylopectins
4-alpha-glucanotransferase (amylomaltase) (EC 2.4.1.25)
  genes: Cucsa.358590.1, Cucsa.250500.1
  alpha-D-Glucose + Long-linear-glucans <=> 2 Short-glucans
  D-Glucose => Amylotriose
Alpha-amylase (EC 3.2.1.1)
  genes: Cucsa.285330.1, Cucsa.397910.1
  H2O + Long-linear-glucans <=> Short-glucans
  H2O + Starch <=> Large-branched-glucans
Starch debranching enzyme, pullulanase (EC 3.2.1.142)
  genes: Cucsa.308730.1
  H2O + Large-branched-glucans <=> Long-linear-glucans
Alpha-glucosidase (EC 3.2.1.20)
  genes: Cucsa.322440.1
  H2O + alpha-Maltose <=> 2 alpha-D-Glucose
Phosphoglucan phosphatase DSP4/SEX4 (EC 3.1.3.-)
  genes: Cucsa.308860.1
  H2O + 6-Phosphogluco-Amylopectins <=> Phosphate + CPD-13198
Starch debranching enzyme, isoamylase (EC 3.2.1.68)
  genes: Cucsa.281840.1, Cucsa.311690.1
  H2O + Branched-Unphos-Amylopectin-Tails <=> Amylopectin + Linear-Malto-Oligosaccharides

PlantSEED subsystem: Starch degradation.
Class: Carbohydrates
MetaCyc pathways covered: starch degradation II